Organism: Galdieria sulphuraria
Source: MapMan bin assignment (Mercator4 X4, Ensembl Plants 39)

Genes assigned to this bin (1):
- Gasu_51010 (hypothetical protein)

MapMan bin: Cell cycle > mitosis and meiosis > meiotic recombination > meiotic crossover > FANCM-MHF DNA remodeling complex > MHF1 component
Identifier: 13.3.6.5.4.2
Parent bin: Cell cycle > mitosis and meiosis > meiotic recombination > meiotic crossover > FANCM-MHF DNA remodeling complex
